Phenylalanine, tyrosine and tryptophan biosynthesis - Butyrate-producing bacterium SS3/4
KEGG pathway bprs00400
Organism: Butyrate-producing bacterium SS3/4 (Prokaryotes > Bacteria > Clostridia > unclassified Eubacteriales)
Genes are placed on KEGG's reference pathway by orthology. The organism may not use every step.
Class: Metabolism > Amino acid metabolism

Shikimate pathway, phosphoenolpyruvate + erythrose-4P => chorismate (module M00022, partly present)
1) Phosphoenolpyruvate + D-Erythrose 4-phosphate => 2-Dehydro-3-deoxy-D-arabino-heptonate 7-phosphate. Phosphoenolpyruvate + D-Erythrose 4-phosphate + H2O <=> 2-Dehydro-3-deoxy-D-arabino-heptonate 7-phosphate + Orthophosphate (R01826, EC 2.5.1.54). Catalysed by 3-deoxy-7-phosphoheptulonate synthase: CK3_00170; 3-deoxy-7-phosphoheptulonate synthase: CK3_22560.
2) 2-Dehydro-3-deoxy-D-arabino-heptonate 7-phosphate => 3-Dehydroquinate. 2-Dehydro-3-deoxy-D-arabino-heptonate 7-phosphate <=> 3-Dehydroquinate + Orthophosphate (R03083, EC 4.2.3.4). Catalysed by shikimate kinase / 3-dehydroquinate synthase: CK3_27680.
3) 3-Dehydroquinate <=> 3-Dehydroshikimate. 3-Dehydroquinate <=> 3-Dehydroshikimate + H2O (R03084, EC 4.2.1.10). Catalysed by 3-dehydroquinate dehydratase I: CK3_18400.
4) 3-Dehydroshikimate <=> Shikimate. Reaction R02413. No gene is listed for this step.
5) Shikimate => Shikimate 3-phosphate. ATP + Shikimate <=> ADP + Shikimate 3-phosphate (R02412, EC 2.7.1.71). Catalysed by shikimate kinase: CK3_08450, CK3_09060, CK3_17100.
6) Shikimate 3-phosphate <=> 5-O-(1-Carboxyvinyl)-3-phosphoshikimate. Phosphoenolpyruvate + Shikimate 3-phosphate <=> Orthophosphate + 5-O-(1-Carboxyvinyl)-3-phosphoshikimate (R03460, EC 2.5.1.19). Catalysed by 3-phosphoshikimate 1-carboxyvinyltransferase: CK3_24890.
7) 5-O-(1-Carboxyvinyl)-3-phosphoshikimate => Chorismate. 5-O-(1-Carboxyvinyl)-3-phosphoshikimate <=> Chorismate + Orthophosphate (R01714, EC 4.2.3.5). Catalysed by chorismate synthase: CK3_12260.

Phenylalanine biosynthesis, chorismate => phenylpyruvate => phenylalanine (module M00024, partly present)
1) Chorismate <=> Prephenate (R01715, EC 5.4.99.5). Catalysed by chorismate mutase: CK3_13880; chorismate mutase / prephenate dehydratase: CK3_16530.
2) Prephenate => Phenylpyruvate. Prephenate <=> Phenylpyruvate + H2O + CO2 (R01373, EC 4.2.1.51). Catalysed by chorismate mutase / prephenate dehydratase: CK3_16530.
3) Phenylpyruvate <=> L-Phenylalanine. L-Phenylalanine + 2-Oxoglutarate <=> Phenylpyruvate + L-Glutamate (R00694, EC 2.6.1.1, 2.6.1.9). Catalysed by histidinol-phosphate aminotransferase: CK3_11460; aspartate aminotransferase: CK3_23090.

Tyrosine biosynthesis, chorismate => HPP => tyrosine (module M00025, partly present)
1) Chorismate <=> Prephenate. Reaction R01715 (CK3_13880, CK3_16530), as in step 1 of module M00024.
2) Prephenate <=> 3-(4-Hydroxyphenyl)pyruvate. Prephenate + NAD+ <=> 3-(4-Hydroxyphenyl)pyruvate + CO2 + NADH + H+ (R01728, EC 1.3.1.12). Catalysed by prephenate dehydrogenase: CK3_24900.
3) 3-(4-Hydroxyphenyl)pyruvate <=> L-Tyrosine. L-Tyrosine + 2-Oxoglutarate <=> 3-(4-Hydroxyphenyl)pyruvate + L-Glutamate (R00734, EC 2.6.1.1, 2.6.1.9). Catalysed by histidinol-phosphate aminotransferase: CK3_11460; aspartate aminotransferase: CK3_23090.

Further reactions
  Indoleglycerol phosphate <=> L-Tryptophan. L-Serine + Indoleglycerol phosphate <=> L-Tryptophan + D-Glyceraldehyde 3-phosphate + H2O (R02722, EC 4.2.1.20). Catalysed by tryptophan synthase alpha chain: CK3_08580; tryptophan synthase beta chain: CK3_08570.
  L-Arogenate => L-Phenylalanine. L-Arogenate <=> L-Phenylalanine + H2O + CO2 (R00691, EC 4.2.1.51). Catalysed by chorismate mutase / prephenate dehydratase: CK3_16530.
  Indoleglycerol phosphate <=> Indole. Indoleglycerol phosphate <=> Indole + D-Glyceraldehyde 3-phosphate (R02340, EC 4.2.1.20). Catalysed by tryptophan synthase alpha chain: CK3_08580; tryptophan synthase beta chain: CK3_08570.
  Indole => L-Tryptophan. L-Serine + Indole <=> L-Tryptophan + H2O (R00674, EC 4.2.1.20). Catalysed by tryptophan synthase alpha chain: CK3_08580; tryptophan synthase beta chain: CK3_08570.
